Biotin biosynthesis in Lobosporangium transversale

Class: Cofactor biosynthesis. Proteins placed by automatic annotation (unreviewed entries).

Other members. Genes: BCR41DRAFT_356934 (A0A1Y2GHP9), BCR41DRAFT_352890 (A0A1Y2GPW7)
